MapMan bin: RNA biosynthesis > transcriptional regulation > transcriptional repression > LEUNIG-SEUSS repressor complex > component LUG/LUH
Species: Brassica rapa
Database: MapMan bin assignment (PLAZA 5.0)
Identifier: 15.5.51.6.1
Parent bin: RNA biosynthesis > transcriptional regulation > transcriptional repression > LEUNIG-SEUSS repressor complex

Genes assigned to this bin (6):
- BraA08t33765Z
- BraA03t15193Z
- BraA04t18027Z
- BraA01t00552Z
- BraA03t11086Z
- BraA05t20231Z
